Organism: Dinoponera quadriceps. Proteins placed by automatic annotation (unreviewed entries).

Other members. Genes: LOC106740738 (A0A6P3WN73), LOC106741449 (A0A6P3WSC2), LOC106742852 (A0A6P3WZY0), LOC106743080 (A0A6P3X1L0), LOC106743297 (A0A6P3X2G6), LOC106743737 (A0A6P3X4V8), LOC106744110 (A0A6P3X836), LOC106744528 (A0A6P3X974), LOC106745649 (A0A6P3XEX6), LOC106745792 (A0A6P3XH04), LOC106747321 (A0A6P3XNY0), LOC106747361 (A0A6P3XP55), LOC106747336 (A0A6P3XPB4), LOC106751940 (A0A6P3YCG4), LOC106751296 (A0A6P3YDM3)

Pathway: glycosylphosphatidylinositol-anchor biosynthesis (glycolipid biosynthesis) in Dinoponera quadriceps.
